UMP biosynthesis via de novo pathway in Simonsiella muelleri ATCC 29453

Class: Pyrimidine metabolism. Proteins placed by automatic annotation (unreviewed entries).

Sub-pathway: (S)-dihydroorotate from bicarbonate
Step 1 of 3: carbamoyl-phosphate synthase (glutamine-hydrolyzing) (EC 6.3.5.5); glutaminase (EC 3.5.1.2). Genes: carA (HMPREF9021_01318, V9HBV9)
  hydrogencarbonate + L-glutamine + 2 ATP + H2O = carbamoyl phosphate + L-glutamate + 2 ADP + phosphate + 2 H(+) [RHEA:18633]
  L-glutamine + H2O = L-glutamate + NH4(+) [RHEA:15889]
Step 1 of 3: carbamoyl-phosphate synthase (glutamine-hydrolyzing) (EC 6.3.5.5); carbamoyl-phosphate synthase (ammonia) (EC 6.3.4.16). Genes: carB (HMPREF9021_00716, V9HDD5)
  hydrogencarbonate + L-glutamine + 2 ATP + H2O = carbamoyl phosphate + L-glutamate + 2 ADP + phosphate + 2 H(+) [RHEA:18633]
  hydrogencarbonate + NH4(+) + 2 ATP = carbamoyl phosphate + 2 ADP + phosphate + 2 H(+) [RHEA:18029]
Step 2 of 3: aspartate carbamoyltransferase (EC 2.1.3.2). Genes: pyrB (HMPREF9021_00807, V9H6B5)
  carbamoyl phosphate + L-aspartate = N-carbamoyl-L-aspartate + phosphate + H(+) [RHEA:20013]
Step 3 of 3: dihydroorotase (EC 3.5.2.3). Genes: pyrC (HMPREF9021_01311, V9H871)
  (S)-dihydroorotate + H2O = N-carbamoyl-L-aspartate + H(+) [RHEA:24296]

Sub-pathway: orotate from (S)-dihydroorotate (quinone route)
Step 1 of 1: dihydroorotate dehydrogenase (quinone) (EC 1.3.5.2). Genes: pyrD (HMPREF9021_01219, V9HCK0)
  (S)-dihydroorotate + a quinone = orotate + a quinol [RHEA:30187]

Sub-pathway: UMP from orotate
Step 1 of 2: orotate phosphoribosyltransferase (EC 2.4.2.10). Genes: pyrE (HMPREF9021_00962, V9HME5)
  orotidine 5'-phosphate + diphosphate = orotate + 5-phospho-alpha-D-ribose 1-diphosphate [RHEA:10380]
Step 2 of 2: orotidine-5'-phosphate decarboxylase (EC 4.1.1.23). Genes: pyrF (HMPREF9021_00830, V9H6C0)
  orotidine 5'-phosphate + H(+) = UMP + CO2 [RHEA:11596]
